A KEGG organism pathway
Organism: Ochotona princeps (American pika) (Eukaryotes > Animals > Mammals > Lagomorpha)
Genes are placed on KEGG's reference pathway by orthology. The organism may not use every step.

Interactions and regulation (reference wiring, genes placed by orthology):
  HGS binds TSG101.
  PPIA binds TNPO3.
  TNPO3 binds CPSF7/CPSF6.
  CPSF7/CPSF6 binds TNPO3.
  TNPO3 binds PPIA.
  RAN binds XPO1.
  AFF4 binds CDK9, CCNT1/CCNT2, ELL2 group (ELL2, ELL3, ELL, 101531260 [ELL]) and MLLT1/MLLT3.
  CDK9 phosphorylates NELFA group (NELFA, NELFB, NELFCD, NELFE) and SUPT4H1/SUPT5H/101517351 [SUPT4H1].

Genes:
  FURIN (101523815): furin [K01349; EC 3.4.21.75]
  CDK9 (101531758): cyclin-dependent kinase 9 [K02211; EC 2.7.11.22, 2.7.11.23]
  PPIA (101517139): peptidyl-prolyl cis-trans isomerase A [K03767; EC 5.2.1.8]
  CCR5 (101535443): C-C chemokine receptor type 5 [K04180]
  CXCR4 (101532462): C-X-C chemokine receptor type 4 [K04189]
  CREBBP (101517073): CREB-binding protein isoform X1 [K04498; EC 2.3.1.48]
  EP300 (101518802): histone acetyltransferase p300 isoform X1 [K04498; EC 2.3.1.48]
  KAT2B (101521970): histone acetyltransferase KAT2B [K06062; EC 2.3.1.48]
  KAT2A (101526624): histone acetyltransferase KAT2A isoform X2 [K06062; EC 2.3.1.48]
  CD4 (101536290): T-cell surface glycoprotein CD4 [K06454]
  BST2 (101529566): bone marrow stromal cell antigen 2 [K06731]
  RAN (101525062): GTP-binding nuclear protein Ran [K07936]
  PIN1 (101519393): peptidyl-prolyl cis-trans isomerase NIMA-interacting 1 [K09578; EC 5.2.1.8]
  MAP1B (101520823): microtubule-associated protein 1 [K10429]
  MAP1S (101527843): microtubule-associated protein 1 [K10429]
  MAP1A (101530748): microtubule-associated protein 1 [K10429]
  101532545: tripartite motif-containing protein 5 [K10648; EC 2.3.2.27]
  SMARCB1 (101530636): SWI/SNF-related matrix-associated actin-dependent regulator of chromatin subfamily B member 1 isoform X1 [K11648]
  RANBP2 (101532730): E3 SUMO-protein ligase RanBP2 [K12172; EC 2.3.2.-]
  HGS (101532643): hepatocyte growth factor-regulated tyrosine kinase substrate [K12182]
  TSG101 (101516779): LOW QUALITY PROTEIN: tumor susceptibility gene 101 protein [K12183]
  CHMP4B (101524708): charged multivesicular body protein 4b [K12194]
  CHMP4A (105941806): charged multivesicular body protein 4a [K12194]
  VPS4B (101517047): vacuolar protein sorting-associated protein 4B [K12196]
  VPS4A (101530528): vacuolar protein sorting-associated protein 4A [K12196]
  PDCD6IP (101528952): LOW QUALITY PROTEIN: programmed cell death 6-interacting protein [K12200]
  XPO1 (101528452): exportin-1 [K14290]
  NUP153 (101517092): nuclear pore complex protein Nup153 [K14296]
  CPSF7 (101518918): cleavage and polyadenylation specificity factor subunit 6/7 [K14398]
  CPSF6 (101519506): cleavage and polyadenylation specificity factor subunit 6/7 [K14398]
  101519387: interferon-induced GTP-binding protein Mx [K14754]
  101519882: interferon-induced GTP-binding protein Mx [K14754]
  101517351: transcription elongation factor SPT4-A-like [K15171]
  SUPT4H1 (101534004): transcription elongation factor SPT4 [K15171]
  SUPT5H (101523959): transcription elongation factor SPT5 isoform X1 [K15172]
  NELFA (101524380): negative elongation factor A [K15179]
  NELFB (101525132): negative elongation factor B [K15180]
  NELFCD (101529780): negative elongation factor C\/D [K15181]
  NELFE (101536386): negative elongation factor E [K15182]
  ELL2 (101529448): RNA polymerase II elongation factor ELL2 [K15183]
  ELL3 (101529829): RNA polymerase II elongation factor ELL3 [K15183]
  ELL (101530649): RNA polymerase II elongation factor ELL [K15183]
  101531260: RNA polymerase II elongation factor ELL2-like [K15183]
  AFF4 (101525996): AF4\/FMR2 family member 4 isoform X1 [K15185]
  MLLT1 (101527010): protein ENL [K15187]
  MLLT3 (101528622): protein AF-9 isoform X1 [K15187]
  CCNT1 (101529585): cyclin-T1 [K15188]
  CCNT2 (101530461): cyclin-T2 isoform X1 [K15188]
  TNPO3 (101518891): transportin-3 [K15436]
  BICD1 (101520304): protein bicaudal D homolog 1 isoform X1 [K18739]
  BICD2 (101535254): protein bicaudal D homolog 2 [K18739]
  SAMHD1 (101533255): deoxynucleoside triphosphate triphosphohydrolase SAMHD1 [K22544; EC 3.1.5.-]
  PSIP1 (101531720): PC4 and SFRS1-interacting protein [K25057]
  SERINC5 (101523284): serine incorporator 5 [K25655]
  SERINC3 (101517318): serine incorporator 3 [K25661]
  FEZ1 (101534175): fasciculation and elongation protein zeta-1 [K25663]
  MDFIC (101517754): MyoD family inhibitor domain-containing protein [K27688]

The pathway described above: Viral life cycle - HIV-1 - Ochotona princeps (American pika)
KEGG pathway opi03250
Class: Genetic Information Processing > Information processing in viruses
